Organism: Sporolactobacillus laevolacticus DSM 442. Proteins placed by automatic annotation (unreviewed entries).

Member: fructose-bisphosphatase (EC 3.1.3.11). Genes: fbp (P343_01475, V6J9K8)
  beta-D-fructose 1,6-bisphosphate + H2O = beta-D-fructose 6-phosphate + phosphate [RHEA:11064]
Member: glucose-6-phosphate isomerase (EC 5.3.1.9). Genes: pgi (P343_04250, V6IZC9)
  alpha-D-glucose 6-phosphate = beta-D-fructose 6-phosphate [RHEA:11816]
Member: triose-phosphate isomerase (EC 5.3.1.1). Genes: tpiA (P343_11405, V6IWA2)
  D-glyceraldehyde 3-phosphate = dihydroxyacetone phosphate [RHEA:18585]
Member: phosphoenolpyruvate carboxykinase (ATP) (EC 4.1.1.49). Genes: pckA (P343_02315, V6J181)
  oxaloacetate + ATP = phosphoenolpyruvate + ADP + CO2 [RHEA:18617]
Member: L-serine ammonia-lyase (EC 4.3.1.17). Genes: P343_03150 (V6IZZ3)
  L-serine = pyruvate + NH4(+) [RHEA:19169]

Pathway: gluconeogenesis (carbohydrate biosynthesis) in Sporolactobacillus laevolacticus DSM 442.
